Organism: Microterricola viridarii. Proteins placed by automatic annotation (unreviewed entries).

Sub-pathway: UDP-alpha-D-glucuronate from UDP-alpha-D-glucose
Step 1 of 1: UDP-glucose 6-dehydrogenase (EC 1.1.1.22). Genes: AWU67_12725 (A0A0X8E336), SAMN04489834_3492 (A0A1H1ZJZ3)
  UDP-alpha-D-glucose + 2 NAD(+) + H2O = UDP-alpha-D-glucuronate + 2 NADH + 3 H(+) [RHEA:23596]

Pathway: UDP-alpha-D-glucuronate biosynthesis (nucleotide-sugar biosynthesis) in Microterricola viridarii.
